# Vesicle trafficking > ER export trafficking > Coat protein II (COPII) coatomer machinery > coat protein recruiting > guanyl-nucleotide exchange factor (Sec12)

Organism: Davidia involucrata
Source: MapMan bin assignment (PLAZA 5.0)

Genes assigned to this bin (2):
- Dinv07657
- Dinv14423

Identifier: 22.1.1.2.2
Parent bin: Vesicle trafficking > ER export trafficking > Coat protein II (COPII) coatomer machinery > coat protein recruiting
